Organism: Cucumis sativus
Source: MapMan bin assignment (MapMan store resource 536)

Subgroup 1 (2):
csav3_3g020110 csav3_4g037480

Regulatory protein (CP12) (2):
csav3_4g001210, csav3_7g029960

MapMan bin: Photosynthesis > calvin cycle > glyceraldehyde 3-phosphate dehydrogenase (GAPDH) activity
Identifier: 1.2.3
Parent bin: Photosynthesis > calvin cycle
Child terms with annotated genes: Photosynthesis > calvin cycle > glyceraldehyde 3-phosphate dehydrogenase (GAPDH) activity > glyceraldehyde 3-phosphate dehydrogenase (GAPDH) (2); Photosynthesis > calvin cycle > glyceraldehyde 3-phosphate dehydrogenase (GAPDH) activity > regulatory protein (CP12) of GAPDH activity (2)
